Wighteone and luteone biosynthesis

Organism: Oryza barthii
Source: Plant Reactome R-OBA-1119472; GO: flavonoid phytoalexin biosynthetic process (GO:0009716)

Inferred computationally, by protein orthology, from the curated rice pathway; names of forms and residue numbers follow that pathway's proteins.

Parent pathway: Secondary metabolism

Steps, following the curated links (steps without a link are placed after those that make their inputs):

Reaction 1: genistein+dimethylallyl-PP->lupiwighteone+diphosphate
Inputs: genistein + DMAPP
Outputs: lupiwighteone + PPi
Location: cytosol
Where:
  DMAPP = prenyl diphosphate
Next: step 2, step 3

Reaction 2: genistein+dimethylallyl-PP->isowighteone+diphosphate
Inputs: genistein + DMAPP
Outputs: isowighteone + PPi
Location: cytosol
Next: step 3

Reaction 3: genistein+dimethylallyl-PP->wighteone+diphosphate
Inputs: genistein + DMAPP
Outputs: wighteone + PPi
Location: cytosol

Reaction 4: 2'-hydroxygenistein+dimethylallyl-PP->luteone+diphosphate
Inputs: 2'-hydroxygenistein + DMAPP
Outputs: luteone + PPi
Location: cytosol

Reaction 5: 2'-hydroxygenistein+dimethylallyl-PP->phaseoluteone+diphosphate
Inputs: 2'-hydroxygenistein + DMAPP
Outputs: phaseoluteone + PPi
Location: cytosol